Vitamin B6 metabolism in Dorea longicatena ERR2230069
Subsystem of AGORA2 Dorea longicatena ERR2230069, a genome-scale metabolic model of Dorea longicatena ERR2230069, version 2.01. It holds 11 reactions and 12 genes.

1. Erythrose 4-phosphate dehydrogenase, EC 1.2.1.72
   D-Erythrose 4-phosphate + Water + Nicotinamide adenine dinucleotide <-> 4-Phospho-D-erythronate + 2 proton + Nicotinamide adenine dinucleotide - reduced  (cytosol)
   Genes: ERR2230069.contigs.RAST.CDS.248 or ERR2230069.contigs.RAST.CDS.2711 or ERR2230069.contigs.RAST.CDS.249

2. Pyridoxine biosynthesis glutamine amidotransferase, EC 2.4.2.-
   Glyceraldehyde 3-phosphate + L-glutamine + D-ribulose 5-phosphate(2-) -> L-glutamate + 3 Water + proton + hydrogenphosphate + Pyridoxal 5-phosphate  (cytosol)
   Genes: ERR2230069.contigs.RAST.CDS.2259 or ERR2230069.contigs.RAST.CDS.2258

3. O-Phospho-4-hydroxy-L-threonine:2-oxoglutarate aminotransferase, EC 2.6.1.52
   L-glutamate + 2-Oxo-3-hydroxy-4-phosphobutanoate <-> 2-Oxoglutarate + O-Phospho-4-hydroxy-L-threonine  (cytosol)
   Genes: ERR2230069.contigs.RAST.CDS.1832

4. 4-Hydroxy-L-threonine synthase, EC 4.2.3.1
   Water + O-Phospho-4-hydroxy-L-threonine -> 4-Hydroxy-L-threonine + hydrogenphosphate  (cytosol)
   Genes: ERR2230069.contigs.RAST.CDS.1688

5. NAD-dependent threonine 4-phosphate dehydrogenase, EC 1.1.1.262
   Nicotinamide adenine dinucleotide + O-Phospho-4-hydroxy-L-threonine <-> 2-Amino-3-oxo-4-phosphonooxybutyrate + proton + Nicotinamide adenine dinucleotide - reduced  (cytosol)
   Genes: ERR2230069.contigs.RAST.CDS.12 or ERR2230069.contigs.RAST.CDS.2062

6. Pyridoxamine Kinase, EC 2.7.1.35
   ATP + Pyridoxamine -> ADP + proton + Pyridoxamine 5-phosphate  (cytosol)
   Genes: ERR2230069.contigs.RAST.CDS.1245 or ERR2230069.contigs.RAST.CDS.2558

7. Pyridoxamine 5-Phosphate Oxidase, EC 1.4.3.5
   Water + O2 + Pyridoxamine 5-phosphate -> Hydrogen peroxide + Ammonium + Pyridoxal 5-phosphate  (cytosol)
   Genes: ERR2230069.contigs.RAST.CDS.836

8. Pyridoxal Kinase, EC 2.7.1.35
   ATP + Pyridoxal -> ADP + proton + Pyridoxal 5-phosphate  (cytosol)
   Genes: ERR2230069.contigs.RAST.CDS.1245 or ERR2230069.contigs.RAST.CDS.2558

9. Pyridoxine Kinase, EC 2.7.1.35
   ATP + Pyridoxine -> ADP + proton + Pyridoxine 5-phosphate  (cytosol)
   Genes: ERR2230069.contigs.RAST.CDS.2558 or ERR2230069.contigs.RAST.CDS.1245

10. Pyridoxine 5-Phosphate Oxidase, EC 1.4.3.5
   O2 + Pyridoxine 5-phosphate -> Hydrogen peroxide + Pyridoxal 5-phosphate  (cytosol)
   Genes: ERR2230069.contigs.RAST.CDS.836

11. pyridoxine 5-phosphate oxidase (anaerboic, EC 1.4.3.5
   Nicotinamide adenine dinucleotide + Pyridoxine 5-phosphate -> proton + Nicotinamide adenine dinucleotide - reduced + Pyridoxal 5-phosphate  (cytosol)